EMBL GEMs Phoenicibacter massiliensis Marseille P3241: Reactions with no subsystem
Organism: Phoenicibacter massiliensis Marseille P3241
12 reactions and 12 genes.

1. Alcohol dehydrogenase (ethanol, NADP), EC 1.1.1.71
   Acetaldehyde + H+ + NADPH -> Ethanol + NADP+  (cytosol)
   Genes: WP_079535650.1

2. 4 carboxymuconolactone decarboxylase, EC 4.1.1.44
   4-Carboxymuconolactone -> CO2 + H+ + 5-Oxo-4,5-dihydrofuran-2-acetate  (cytosol)
   Genes: WP_079536862.1

3. LL-diaminopimelate aminotransferase, EC 2.6.1.83
   LL-2,6-Diaminoheptanedioate + 2-Oxoglutarate -> L-Glutamate + H+ + H2O + 2,3,4,5-Tetrahydrodipicolinate  (cytosol)
   Genes: WP_079535358.1

4. Biomass reaction
   0.000215957 10-Formyltetrahydrofolate + 0.497466 L-Alanine + 0.000215957 S-Adenosyl-L-methionine + 0.286451 L-Arginine + 0.233442 L-Asparagine + 0.233442 L-Aspartate + 52.4155 ATP + 0.00504062 Calcium + 0.00504062 Chloride + 0.000557809 CoA + 9.68419e-05 Co2+ + 0.129292 CTP + 0.000686609 Cu2+ + 0.0886878 L-Cysteine + 0.0253397 DATP + 0.0261638 DCTP + 0.0261638 DGTP + 0.0253397 DTTP + 0.000215957 FAD + 0.00650293 Fe2+ + 0.00756142 Fe3+ + 0.254849 L-Glutamine + 0.254849 L-Glutamate + 0.59329 Glycine + 0.208303 GTP + 47.0666 H2O + 0.0917461 L-Histidine + 0.281354 L-Isoleucine + 0.189029 Potassium + 0.436303 L-Leucine + 0.332324 L-Lysine + 0.148832 L-Methionine + 0.00840103 Magnesium + 0.000215957 5,10-Methylenetetrahydrofolate + 0.000669178 Mn2+ + 9.68419e-05 Menaquinol 8 + 0.00177318 NAD+ + 0.000432883 NADP+ + 0.179414 L-Phenylalanine + 0.214074 L-Proline + 0.000215957 Pyridoxal 5'-phosphate + 0.000215957 Riboflavin + 0.208977 L-Serine + 0.004201 Sulfate + 0.000215957 5,6,7,8-Tetrahydrofolate + 0.000215957 Thiamine diphosphate + 0.245675 L-Threonine + 0.0550478 L-Tryptophan + 0.133541 L-Tyrosine + 0.0968419 Undecaprenyl-diphospho-N-acetylmuramoyl-(N-acetylglucosamine)-L-ala-D-glu-meso-2,6-diaminopimeloyl-D-ala-D-ala + 0.139553 UTP + 0.409798 L-Valine + 0.000330231 Zinc -> 52.2462 ADP + 52.2462 H+ + 52.242 Phosphate + 0.749462 Diphosphate  (cytosol)

5. 2-hydroxyhepta-2,4-diene-1,7-dioate isomerase
   2-Hydroxyhepta-2-4-dienedioate <-> 2-Oxohept-3-ene-1,7-dioate  (cytosol)

6. Acetohydroxy acid isomeroreductase, EC 1.1.1.86
   (S)-2-Acetolactate + H+ + NADPH -> (R)-2,3-Dihydroxy-3-methylbutanoate + NADP+  (cytosol)
   Genes: WP_079536255.1

7. Nicotinate phosphoribosyltransferase
   Nicotinate D-ribonucleotide + Diphosphate <-> H+ + Nicotinate + 5-Phospho-alpha-D-ribose 1-diphosphate  (cytosol)
   Genes: WP_079535620.1

8. Phosphoglycerate kinase
   3-Phospho-D-glyceroyl phosphate + ADP <-> 3-Phospho-D-glycerate + ATP  (cytosol)
   Genes: WP_079536161.1

9. Phosphoglycerate mutase, EC 5.4.2.12
   3-Phospho-D-glycerate <-> D-Glycerate 2-phosphate  (cytosol)
   Genes: WP_079536689.1

10. Pyruvate synthase
   CoA + Pyruvate + Ferredoxin (oxidized form 4:2) <-> Acetyl-CoA + CO2 + H+ + Ferredoxin (reduced form 4:2)  (cytosol)
   Genes: WP_079535127.1 and WP_079535128.1 and WP_079535129.1 and WP_079536802.1

11. SCYSSL
   2 Reduced glutathione + S-Sulfo-L-cysteine <-> L-Cysteine + Oxidized glutathione + H+ + Sulfite  (cytosol)

12. Cysteine lyase (nadph)
   L-Cysteine + H+ + NADPH -> L-Alanine + Hydrogen sulfide + NADP+  (cytosol)
   Genes: WP_079536882.1

Genes: WP_079535650.1, WP_079536862.1, WP_079536882.1, WP_079535358.1, WP_079536255.1, WP_079535620.1, WP_079536161.1, WP_079536689.1, WP_079535127.1, WP_079535128.1, WP_079535129.1, WP_079536802.1